phaeogem Hapterophycus canaliculatus MALE: N10-formyl-tetrahydrofolate biosynthesis
Organism: Hapterophycus canaliculatus
8 reactions and 49 genes.

1. 5-Formyltetrahydrofolate cyclo-ligase (ADP-forming) (5-FORMYL-THF-CYCLO-LIGASE-RXN)
   a (6S)-5-formyltetrahydrofolate + ATP → a 5,10-methenyltetrahydrofolate + ADP + phosphate  (cytosol)
   Genes: (H_canaliculatus_M_contigs10702_1_1) or (H_canaliculatus_M_contigs11178_1_1)

2. 5,10-Methenyltetrahydrofolate 5-hydrolase(decyclizing) (METHENYLTHFCYCLOHYDRO-RXN)
   a 5,10-methenyltetrahydrofolate + H2O ⇌ an N10-formyltetrahydrofolate + H+  (cytosol)
   Genes: (H_canaliculatus_M_contigs14506_1_1) or (H_canaliculatus_M_contigs33576_1_1 and H_canaliculatus_M_contigs73899_1_1 and H_canaliculatus_M_contigs18721_1_1 and H_canaliculatus_M_contigs48485_1_1) or (H_canaliculatus_M_contigs33061_1_1) or (H_canaliculatus_M_contigs36413_1_1) or (H_canaliculatus_M_contigs67327_1_1 and H_canaliculatus_M_contigs25936_1_1) or (H_canaliculatus_M_contigs48485_1_1) or (H_canaliculatus_M_contigs28163_1_1 and H_canaliculatus_M_contigs28341_1_1) or (H_canaliculatus_M_contigs33576_1_1 and H_canaliculatus_M_contigs18721_1_1) or (H_canaliculatus_M_contigs25936_1_1) or (H_canaliculatus_M_contigs33576_1_1 and H_canaliculatus_M_contigs73899_1_1 and H_canaliculatus_M_contigs36413_1_1 and H_canaliculatus_M_contigs18721_1_1 and H_canaliculatus_M_contigs67327_1_1 and H_canaliculatus_M_contigs48485_1_1 and H_canaliculatus_M_contigs33061_1_1 and H_canaliculatus_M_contigs25936_1_1) or (H_canaliculatus_M_contigs28163_1_1) or (H_canaliculatus_M_contigs57343_1_1 and H_canaliculatus_M_contigs73174_1_1 and H_canaliculatus_M_contigs4762_1_1 and H_canaliculatus_M_contigs67681_1_1) or (H_canaliculatus_M_contigs57343_1_1) or (H_canaliculatus_M_contigs73174_1_1)

3. 5,10-methylenetetrahydrofolate:NADP+ oxidoreductase (METHYLENETHFDEHYDROG-NADP-RXN)
   a 5,10-methylenetetrahydrofolate + NADP+ ⇌ a 5,10-methenyltetrahydrofolate + NADPH  (cytosol)
   Genes: (H_canaliculatus_M_contigs14506_1_1) or (H_canaliculatus_M_contigs23400_1_1) or (H_canaliculatus_M_contigs33576_1_1 and H_canaliculatus_M_contigs73899_1_1 and H_canaliculatus_M_contigs18721_1_1 and H_canaliculatus_M_contigs48485_1_1) or (H_canaliculatus_M_contigs28163_1_1 and H_canaliculatus_M_contigs28341_1_1) or (H_canaliculatus_M_contigs33576_1_1 and H_canaliculatus_M_contigs18721_1_1) or (H_canaliculatus_M_contigs36413_1_1) or (H_canaliculatus_M_contigs25936_1_1) or (H_canaliculatus_M_contigs33576_1_1 and H_canaliculatus_M_contigs73899_1_1 and H_canaliculatus_M_contigs36413_1_1 and H_canaliculatus_M_contigs18721_1_1 and H_canaliculatus_M_contigs67327_1_1 and H_canaliculatus_M_contigs48485_1_1 and H_canaliculatus_M_contigs33061_1_1 and H_canaliculatus_M_contigs25936_1_1) or (H_canaliculatus_M_contigs28163_1_1) or (H_canaliculatus_M_contigs57343_1_1 and H_canaliculatus_M_contigs73174_1_1 and H_canaliculatus_M_contigs4762_1_1 and H_canaliculatus_M_contigs67681_1_1) or (H_canaliculatus_M_contigs57343_1_1) or (H_canaliculatus_M_contigs73174_1_1) or (H_canaliculatus_M_contigs33061_1_1) or (H_canaliculatus_M_contigs67327_1_1 and H_canaliculatus_M_contigs25936_1_1) or (H_canaliculatus_M_contigs48485_1_1)

4. 5-Methyltetrahydrofolate:L-homocysteine S-methyltransferase (HOMOCYSMETB12-RXN)
   a 5-methyltetrahydrofolate + L-homocysteine → L-methionine + a tetrahydrofolate  (cytosol)
   Genes: (H_canaliculatus_M_contigs9971_1_1 and H_canaliculatus_M_contigs44978_1_1 and H_canaliculatus_M_contigs18306_1_3 and H_canaliculatus_M_contigs2712_1_4 and H_canaliculatus_M_contigs63456_1_1 and H_canaliculatus_M_contigs71649_1_1 and H_canaliculatus_M_contigs15464_1_1 and H_canaliculatus_M_contigs51420_1_1) or (H_canaliculatus_M_contigs9971_1_1 and H_canaliculatus_M_contigs44978_1_1 and H_canaliculatus_M_contigs2712_1_4 and H_canaliculatus_M_contigs63456_1_1 and H_canaliculatus_M_contigs71649_1_1 and H_canaliculatus_M_contigs15464_1_1 and H_canaliculatus_M_contigs51420_1_1) or (H_canaliculatus_M_contigs51420_1_1) or (H_canaliculatus_M_contigs9971_1_1) or (H_canaliculatus_M_contigs18306_1_3) or (H_canaliculatus_M_contigs15464_1_1) or (H_canaliculatus_M_contigs2712_1_4) or (H_canaliculatus_M_contigs348_1_1 and H_canaliculatus_M_contigs73991_1_1 and H_canaliculatus_M_contigs223_1_1) or (H_canaliculatus_M_contigs71649_1_1) or (H_canaliculatus_M_contigs15464_1_1 and H_canaliculatus_M_contigs44978_1_1 and H_canaliculatus_M_contigs63456_1_1 and H_canaliculatus_M_contigs9971_1_1)

5. glycine synthase (GCVMULTI-RXN)
   glycine + a tetrahydrofolate + NAD+ ⇌ a 5,10-methylenetetrahydrofolate + ammonium + CO2 + NADH  (cytosol)
   Genes: (H_canaliculatus_M_contigs14077_1_1 and H_canaliculatus_M_contigs16294_4_1 and H_canaliculatus_M_contigs27137_1_1 and H_canaliculatus_M_contigs46333_1_1) or (H_canaliculatus_M_contigs24541_1_1)

6. 5,10-Methylenetetrahydrofolate:glycine hydroxymethyltransferase (GLYOHMETRANS-RXN)
   L-serine + a tetrahydrofolate ⇌ glycine + a 5,10-methylenetetrahydrofolate + H2O  (cytosol)
   Genes: (H_canaliculatus_M_contigs41899_1_1 and H_canaliculatus_M_contigs27401_1_1 and H_canaliculatus_M_contigs43531_1_1) or (H_canaliculatus_M_contigs837_1_1) or (H_canaliculatus_M_contigs16017_1_1) or (H_canaliculatus_M_contigs46773_1_1) or (H_canaliculatus_M_contigs41899_1_1) or (H_canaliculatus_M_contigs27401_1_1 and H_canaliculatus_M_contigs43531_1_1) or (H_canaliculatus_M_contigs50454_1_2 and H_canaliculatus_M_contigs16017_1_1 and H_canaliculatus_M_contigs46773_1_1) or (H_canaliculatus_M_contigs50454_1_2 and H_canaliculatus_M_contigs46773_1_1) or (H_canaliculatus_M_contigs50454_1_2) or (H_canaliculatus_M_contigs837_1_1 and H_canaliculatus_M_contigs50454_1_2 and H_canaliculatus_M_contigs16017_1_1 and H_canaliculatus_M_contigs46773_1_1) or (H_canaliculatus_M_contigs43531_1_1)

7. 5,10-Methylenetetrahydrofolate:dUMP C-methyltransferase (THYMIDYLATESYN-RXN)
   a 5,10-methylenetetrahydrofolate + dUMP → dTMP + a 7,8-dihydrofolate  (cytosol)
   Genes: (H_canaliculatus_M_contigs26966_1_1 and H_canaliculatus_M_contigs76533_1_1) or (H_canaliculatus_M_contigs11178_3_1) or (H_canaliculatus_M_contigs48289_1_1) or (H_canaliculatus_M_contigs7204_2_1) or (H_canaliculatus_M_contigs1254_1_1) or (H_canaliculatus_M_contigs8900_1_2) or (H_canaliculatus_M_contigs8900_1_2 and H_canaliculatus_M_contigs11178_3_1) or (H_canaliculatus_M_contigs26966_1_1)

8. 5,6,7,8-Tetrahydrofolate:NADP+ oxidoreductase (DIHYDROFOLATEREDUCT-RXN)
   a 7,8-dihydrofolate + NADPH + H+ → a tetrahydrofolate + NADP+  (cytosol)
   Genes: (H_canaliculatus_M_contigs14437_1_1) or (H_canaliculatus_M_contigs7204_2_1) or (H_canaliculatus_M_contigs48289_1_1) or (H_canaliculatus_M_contigs11178_3_1) or (H_canaliculatus_M_contigs8900_1_2) or (H_canaliculatus_M_contigs8900_1_2 and H_canaliculatus_M_contigs11178_3_1)